A KEGG organism pathway
Organism: Aurantiacibacter gangjinensis (Prokaryotes > Bacteria > Alphaproteobacteria > Aurantiacibacter)
Projected from a reference pathway through KEGG orthologs, so not all of it need apply to this organism.

Reactions:
3-Hydroxy-3-(4-methylpent-3-en-1-yl)glutaryl-CoA => 7-Methyl-3-oxo-6-octenoyl-CoA. 3-Hydroxy-3-(4-methylpent-3-en-1-yl)glutaryl-CoA <=> 7-Methyl-3-oxo-6-octenoyl-CoA + Acetate (R08090, EC 4.1.3.4). Catalysed by hydroxymethylglutaryl-CoA lyase: BMF35_a1260.
7-Methyl-3-oxo-6-octenoyl-CoA => 5-Methylhex-4-enoyl-CoA. 7-Methyl-3-oxo-6-octenoyl-CoA + CoA <=> 5-Methylhex-4-enoyl-CoA + Acetyl-CoA (R08091, EC 2.3.1.16). Catalysed by acetyl-CoA acyltransferase: BMF35_a1593.
(2E)-5-Methylhexa-2,4-dienoyl-CoA => 3-Hydroxy-5-methylhex-4-enoyl-CoA. (2E)-5-Methylhexa-2,4-dienoyl-CoA + H2O <=> 3-Hydroxy-5-methylhex-4-enoyl-CoA (R08093, EC 4.2.1.17). Catalysed by enoyl-CoA hydratase: BMF35_b0182.
5-Methyl-3-oxo-4-hexenoyl-CoA => 3-Methylcrotonyl-CoA. 5-Methyl-3-oxo-4-hexenoyl-CoA + CoA <=> 3-Methylcrotonyl-CoA + Acetyl-CoA (R08095, EC 2.3.1.16). Catalysed by acetyl-CoA acyltransferase: BMF35_a1593.
cis-2-Methyl-5-isopropylhexa-2,5-dienoyl-CoA => 3-Hydroxy-2,6-dimethyl-5-methylene-heptanoyl-CoA. cis-2-Methyl-5-isopropylhexa-2,5-dienoyl-CoA + H2O <=> 3-Hydroxy-2,6-dimethyl-5-methylene-heptanoyl-CoA (R06411, EC 4.2.1.17). Catalysed by enoyl-CoA hydratase: BMF35_b0182.
trans-2-Methyl-5-isopropylhexa-2,5-dienoyl-CoA => 3-Hydroxy-2,6-dimethyl-5-methylene-heptanoyl-CoA. trans-2-Methyl-5-isopropylhexa-2,5-dienoyl-CoA + H2O <=> 3-Hydroxy-2,6-dimethyl-5-methylene-heptanoyl-CoA (R06412, EC 4.2.1.17). Catalysed by enoyl-CoA hydratase: BMF35_b0182.

The pathway described above: Pinene, camphor and geraniol degradation - Aurantiacibacter gangjinensis
KEGG pathway egn00907
Class: Metabolism > Metabolism of terpenoids and polyketides
